Organism: Spirodela polyrhiza
Source: MapMan bin assignment (PLAZA 5.0)

Genes assigned to this bin (1):
- Spipo11G0033600

MapMan bin: Cell cycle organisation > mitosis and meiosis > meiotic recombination > meiotic crossover > class I interference-sensitive crossover pathway > MSH4-MSH5 Holliday junction stabilizing heterodimer > component MSH4
Identifier: 13.3.5.5.1.2.1
Parent bin: Cell cycle organisation > mitosis and meiosis > meiotic recombination > meiotic crossover > class I interference-sensitive crossover pathway > MSH4-MSH5 Holliday junction stabilizing heterodimer
